Organism: Lactobacillus xujianguonis. Proteins placed by automatic annotation (unreviewed entries).

Member: molybdopterin molybdotransferase (EC 2.10.1.1). Genes: EJK17_04495 (A0A437SVL2)
  adenylyl-molybdopterin + molybdate = Mo-molybdopterin + AMP + H(+) [RHEA:35047]
Other members. Genes: EJK17_04490 (A0A437SVL8)

Pathway: molybdopterin biosynthesis (cofactor biosynthesis) in Lactobacillus xujianguonis.
